# Lipid metabolism > fatty acid biosynthesis > plastidial fatty acid synthase (ptFAS) system > ketoacyl-ACP synthase (ptKAS) activities > ketoacyl-ACP synthase II

Organism: Ceratophyllum demersum
Source: MapMan bin assignment (PLAZA 5.0)

Genes assigned to this bin (1):
- CDE05G3488

Identifier: 5.1.4.2.2
Parent bin: Lipid metabolism > fatty acid biosynthesis > plastidial fatty acid synthase (ptFAS) system > ketoacyl-ACP synthase (ptKAS) activities
